Organism: Erwinia psidii. Proteins placed by automatic annotation (unreviewed entries).

Member: 2-dehydro-3-deoxy-phosphogluconate aldolase (EC 4.1.2.14). Genes: EB241_05540 (A0A3N6S2Z8)
  2-dehydro-3-deoxy-6-phospho-D-gluconate = D-glyceraldehyde 3-phosphate + pyruvate [RHEA:17089]

Pathway: glyoxylate and dicarboxylate metabolism (carbohydrate metabolism) in Erwinia psidii.
